Organism: Eucalyptus grandis
Source: PlantRegMap
Method: promoter scan with the factor's binding motif, no further support

Genes with the motif in their promoter (143):
Eucgr.A02564, Eucgr.C03534, Eucgr.D01465, Eucgr.L03664, Eucgr.F00719, Eucgr.F03419, Eucgr.F02257, Eucgr.B04012, Eucgr.I00333, Eucgr.J00348, Eucgr.C01250, Eucgr.B02330, Eucgr.H04668, Eucgr.D01165, Eucgr.A01935, Eucgr.B03620, Eucgr.I02748, Eucgr.A02638, Eucgr.B01614, Eucgr.G02498, Eucgr.E03313, Eucgr.H01088, Eucgr.B01496, Eucgr.K01337, Eucgr.H02684,
Eucgr.D00146, Eucgr.J02844, Eucgr.H00148, Eucgr.A00491, Eucgr.J00083, Eucgr.J01543, Eucgr.H04654, Eucgr.C01179, Eucgr.J00332, Eucgr.E01726, Eucgr.D02363, Eucgr.B02329, Eucgr.K01485, Eucgr.K00186, Eucgr.F00462, Eucgr.A01700, Eucgr.H03475, Eucgr.E00638, Eucgr.L01054, Eucgr.C02450, Eucgr.E00135, Eucgr.C03303, Eucgr.L03609, Eucgr.I01525, Eucgr.E00245,
Eucgr.D00323, Eucgr.A02411, Eucgr.E00869, Eucgr.K00707, Eucgr.A02233, Eucgr.H02594, Eucgr.E00188, Eucgr.J00665, Eucgr.K01546, Eucgr.K02595, Eucgr.A01817, Eucgr.F04180, Eucgr.B03487, Eucgr.D01166, Eucgr.E00181, Eucgr.G01453, Eucgr.K01452, Eucgr.E01379, Eucgr.K01417, Eucgr.K02126, Eucgr.B00249, Eucgr.B01361, Eucgr.B02315, Eucgr.A01259, Eucgr.J01500,
Eucgr.I02125, Eucgr.L00396, Eucgr.I01276, Eucgr.D00195, Eucgr.C02214, Eucgr.B01878, Eucgr.B02707, Eucgr.K01547, Eucgr.F00578, Eucgr.F01663, Eucgr.F03813, Eucgr.D01652, Eucgr.B03685, Eucgr.A02746, Eucgr.F03967, Eucgr.H04184, Eucgr.H03438, Eucgr.I00509, Eucgr.I00981, Eucgr.H03203, Eucgr.J01343, Eucgr.C01017, Eucgr.D01221, Eucgr.E00268, Eucgr.C03720,
Eucgr.C00672, Eucgr.H03707, Eucgr.I01513, Eucgr.H00840, Eucgr.F03800, Eucgr.H02601, Eucgr.D02249, Eucgr.F02319, Eucgr.F04212, Eucgr.H03143, Eucgr.H01604, Eucgr.C04007, Eucgr.A02519, Eucgr.G02822, Eucgr.C02132, Eucgr.F02605, Eucgr.F03424, Eucgr.I01131, Eucgr.F01185, Eucgr.G02091, Eucgr.A01167, Eucgr.I02525, Eucgr.I01624, Eucgr.D00903, Eucgr.E03575,
Eucgr.B03602, Eucgr.G02095, Eucgr.F03426, Eucgr.K03370, Eucgr.F02982, Eucgr.G01338, Eucgr.E00606, Eucgr.F02307, Eucgr.A02950, Eucgr.B01501, Eucgr.L00026, Eucgr.C03553, Eucgr.J02846, Eucgr.G00410, Eucgr.B01621, Eucgr.E02344, Eucgr.I00104, Eucgr.H01288

Regulon: Eucgr.G03183 targets
